Photosynthesis > photophosphorylation > photosystem II > photosynthetic acclimation > non-photochemical quenching (NPQ) > qH-type antenna quenching > NPQ-regulatory lipocalin (LCNP)
Zoysia japonica ssp. nagirizaki, MapMan bin assignment (PLAZA 5.0)

Identifier: 1.1.1.5.3.2.1
Parent bin: Photosynthesis > photophosphorylation > photosystem II > photosynthetic acclimation > non-photochemical quenching (NPQ) > qH-type antenna quenching

Genes assigned to this bin (1):
- Zjn_sc00004.1.g10580.1.sm.mk
